Organism: Medicago truncatula
Source: MapMan bin assignment (PLAZA 5.0)

Component MED4 (2):
Medtr6g089780, Medtr8g075790

Component MED7 (2):
Medtr2g094720, Medtr6g471120

Component MED9 (1):
Medtr8g017180

Component MED10 (1):
Medtr8g085570

Component MED21 (2):
Medtr7g037020, Medtr1g107580

Component MED31 (1):
Medtr1g102540

MapMan bin: RNA biosynthesis > RNA polymerase II-dependent transcription > transcription co-activation > MEDIATOR complex > middle module
Identifier: 15.3.4.4.2
Parent bin: RNA biosynthesis > RNA polymerase II-dependent transcription > transcription co-activation > MEDIATOR complex
Child terms with annotated genes: RNA biosynthesis > RNA polymerase II-dependent transcription > transcription co-activation > MEDIATOR complex > middle module > component MED4 (2); RNA biosynthesis > RNA polymerase II-dependent transcription > transcription co-activation > MEDIATOR complex > middle module > component MED7 (2); RNA biosynthesis > RNA polymerase II-dependent transcription > transcription co-activation > MEDIATOR complex > middle module > component MED9 (1); RNA biosynthesis > RNA polymerase II-dependent transcription > transcription co-activation > MEDIATOR complex > middle module > component MED10 (1); RNA biosynthesis > RNA polymerase II-dependent transcription > transcription co-activation > MEDIATOR complex > middle module > component MED21 (2); RNA biosynthesis > RNA polymerase II-dependent transcription > transcription co-activation > MEDIATOR complex > middle module > component MED31 (1)
